Biotin biosynthesis in Paraneptunicella aestuarii NBU2194

Genome GCF_019900845.1 (Gammaproteobacteria); 7 of 8 orthologous groups present.

- UbiE, Ubiquinone/menaquinone biosynthesis C-methylase UbiE/MenG (COG2226): KIH87_RS03905 (WP_232360228.1, 219 aa), KIH87_RS09000 (WP_232361199.1, 258 aa), KIH87_RS09525 (WP_232361301.1, 251 aa), KIH87_RS13780 (WP_232358443.1, 323 aa), KIH87_RS14195 (WP_232358514.1, 246 aa), KIH87_RS16085 (WP_232358873.1, 272 aa), KIH87_RS18930 (WP_232359411.1, 255 aa)
- CypX, Cytochrome P450 (COG2124; EC 1.14.14.46): KIH87_RS11485 (WP_232358010.1, 446 aa)
  a C2-C8-saturated long-chain fatty acyl-[ACP] + 2 reduced [flavodoxin] + 3 O2 = 6-carboxyhexanoyl-[ACP] + a fatty aldehyde + 2 oxidized [flavodoxin] + 3 H2O + 3 H(+)
- BioF, 7-keto-8-aminopelargonate synthetase (COG0156; EC 2.3.1.47): KIH87_RS00315 (WP_232359555.1, 393 aa), KIH87_RS08995 (WP_232361198.1, 395 aa)
  6-carboxyhexanoyl-[ACP] + L-alanine + H(+) = (8S)-8-amino-7-oxononanoate + holo-[ACP] + CO2
- BioA, Adenosylmethionine-8-amino-7-oxononanoate aminotransferase (COG0161; EC 2.6.1.62): KIH87_RS08985 (WP_232361196.1, 423 aa), KIH87_RS18200 (WP_232359269.1, 448 aa)
  (8S)-8-amino-7-oxononanoate + S-adenosyl-L-methionine = S-adenosyl-4-methylsulfanyl-2-oxobutanoate + (7R,8S)-7,8-diammoniononanoate
- BioD, Dethiobiotin synthetase (COG0132; EC 6.3.3.3): KIH87_RS09005 (WP_232361200.1, 226 aa)
  (7R,8S)-7,8-diammoniononanoate + CO2 + ATP = (4R,5S)-dethiobiotin + ADP + phosphate + 3 H(+)
- BioB, Biotin synthase (COG0502; EC 2.8.1.6): KIH87_RS08990 (WP_232361197.1, 347 aa)
  (4R,5S)-dethiobiotin + (sulfur carrier)-SH + 2 reduced [2Fe-2S]-[ferredoxin] + 2 S-adenosyl-L-methionine = (sulfur carrier)-H + biotin + 2 5'-deoxyadenosine + 2 L-methionine + 2 oxidized [2Fe-2S]-[ferredoxin]
- BirA2, Biotin-protein ligase (COG0340; EC 6.3.4.15): KIH87_RS17200 (WP_232359086.1, 332 aa)
  biotin + L-lysyl-[protein] + ATP = N(6)-biotinyl-L-lysyl-[protein] + AMP + diphosphate + H(+)
Not found in this genome: BioW (COG1424)
